Photosynthesis > photophosphorylation > photosystem II > photosynthetic acclimation > non-photochemical quenching (NPQ) > qE/qZ-type quenching > regulatory protein (DLDG1)
Zoysia japonica ssp. nagirizaki, MapMan bin assignment (PLAZA 5.0)

Identifier: 1.1.1.5.3.1.5
Parent bin: Photosynthesis > photophosphorylation > photosystem II > photosynthetic acclimation > non-photochemical quenching (NPQ) > qE/qZ-type quenching

Genes assigned to this bin (1):
- Zjn_sc00142.1.g00460.1.sm.mkhc
